superpathway of choline biosynthesis

Organism: Oryza meridionalis
Source: OmeridionalisCyc enzyme list, placed on PMN pathways by enzyme name (computationally predicted pathway/genome database)

Identifier: PWY-4762
Pathway class: Fatty Acid and Lipid Biosynthesis
Sub-pathways: choline biosynthesis III; choline biosynthesis I
Evidence in the reference record: curator inference

Summary (from the reference record of this pathway):
Summary from MetaCyc: Choline is a fundamental metabolite in plants because of its contribution to the synthesis of the membrane phospholipid phosphatidylcholine, which accounts for 40 to 60% of lipids in non-plastid plant membranes [PMID 12215503]. Choline is also a precursor for the formation of glycine betaine (glycine betaine biosynthesis III (plants)) in certain plants such as spinach, where this osmoprotectant is accumulated and confers also tolerance to salinity, drought, and other environmental stresses. In addition choline has been recognized as an essential nutrient for humans [PMID 11481443]. The choline biosynthetic pathway enables plants to decouple choline synthesis from lipid metabolism (Kennedy pathway - triacylglycerol biosynthesis) and provides them with the metabolic flexibility to adapt to environmental conditions where large and variable amounts of choline are beneficial for survival [PMID 11461929]. The first step in choline biosynthesis is the direct decarboxylation of serine to ethanolamine [PMID 11461929], which is catalyzed by a serine decarboxylase unique to plants [PMID 14634155]. Ethanolamine is widely recognized as the entrance compound to choline biosynthesis. The synthesis of choline from ethanolamine may take place at three parallel pathways, where three consecutive N-methylation steps are carried out either on free-bases, phospho-bases [PMID 10799484], phosphatidyl-bases [PMID 11481443] or a mixture of the latter. The biosynthesis of choline appears to be regulated by a feedback response of phosphocholine inhibiting its own synthesis by decreasing N-methyltransferase (PEAMT) activities involved in the pathway [PMID 10799484]. The activity of PEAMT was considerably increased when plants were exposed to salt stress [PMID 10799484] [PMID 12232019], which is consistent with the high demand for choline as osmoprotectant precursor in such plants. The release of choline from the different pathway levels is species-specific. Phosphocholine can either be directly dephosphorylated to release choline as observed in spinach [PMID 12232019] or incorporated into phosphatidylcholine with the subsequent release of choline, as in tobacco [PMID 10806254].

Steps:
[choline biosynthesis I]
1. H+ + L-serine => ethanolamine + CO2 (EC 4.1.1; RXN-5641)
   no enzyme is linked to this step in the database
2. ethanolamine + ATP => H+ + O-phosphoethanolamine + ADP (EC 2.7.1.82; ETHANOLAMINE-KINASE-RXN)
   enzyme: ethanolamine kinase, encoded by OMERI01G26430, OMERI01G26860, OMERI09G09080
3. S-adenosyl-L-methionine + O-phosphoethanolamine => H+ + S-adenosyl-L-homocysteine + N-methylethanolamine phosphate (EC 2.1.1.103; 2.1.1.103-RXN)
   enzyme: phosphoethanolamine N-methyltransferase, encoded by OMERI05G22040, OMERI06G25480, OMERI01G25290, OMERI01G32940, OMERI01G34160, OMERI05G12900
4. S-adenosyl-L-methionine + N-methylethanolamine phosphate => H+ + N-dimethylethanolamine phosphate + S-adenosyl-L-homocysteine (EC 2.1.1.103; RXN-5642)
   no enzyme is linked to this step in the database
5. S-adenosyl-L-methionine + N-dimethylethanolamine phosphate => H+ + phosphocholine + S-adenosyl-L-homocysteine (EC 2.1.1.103; RXN-5643)
   no enzyme is linked to this step in the database
6. phosphocholine + H2O => choline + phosphate (EC 3.1.3.75; RXN-5647; location: periplasm (sensu Gram-negative Bacteria))
   no enzyme is linked to this step in the database
[choline biosynthesis III]
7. H+ + phosphocholine + CTP => CDP-choline + diphosphate (EC 2.7.7.15; 2.7.7.15-RXN)
   enzyme: CTP:phosphocholine cytidylyltransferase, encoded by OMERI08G03890, OMERI02G06360
8. a 1,2-diacyl-sn-glycerol + CDP-choline => a phosphatidylcholine + CMP + H+ (EC 2.7.8.2; RXN-5781)
   enzyme: diacylglycerol cholinephosphotransferase, encoded by OMERI06G07590, OMERI06G21160, OMERI02G00820
9. a phosphatidylcholine + H2O => a phosphatidate + choline + H+ (EC 3.1.4.4; PHOSCHOL-RXN)
   enzyme: phosphatidylcholine cholineesterase, encoded by OMERI01G12540, OMERI06G20990, OMERI06G21010, OMERI06G22880, OMERI03G18270, OMERI01G12060, OMERI08G11970, OMERI03G37210, OMERI09G08380, OMERI09G13800, OMERI10G12870, OMERI02G00860, OMERI05G04790, OMERI03G01480
[choline biosynthesis II]
10. S-adenosyl-L-methionine + ethanolamine => H+ + N-monomethylethanolamine + S-adenosyl-L-homocysteine (EC 2.1.1; RXN-5761)
11. S-adenosyl-L-methionine + N-monomethylethanolamine => H+ + N-dimethylethanolamine + S-adenosyl-L-homocysteine (EC 2.1.1; RXN-5762)
12. S-adenosyl-L-methionine + N-dimethylethanolamine => H+ + choline + S-adenosyl-L-homocysteine (EC 2.1.1; RXN-5763)

Genes (28): OMERI01G26430, OMERI01G26860, OMERI09G09080, OMERI05G22040, OMERI06G25480, OMERI01G25290, OMERI01G32940, OMERI01G34160, OMERI05G12900, OMERI08G03890, OMERI02G06360, OMERI06G07590, OMERI06G21160, OMERI02G00820, OMERI01G12540, OMERI06G20990, OMERI06G21010, OMERI06G22880, OMERI03G18270, OMERI01G12060, OMERI08G11970, OMERI03G37210, OMERI09G08380, OMERI09G13800, OMERI10G12870, OMERI02G00860, OMERI05G04790, OMERI03G01480
